Fatty acids biosynthesis in Thermanaeromonas toyohensis ToBE

Genome GCF_900176005.1 (Clostridia); 12 of 15 orthologous groups present.

- AccA, Acetyl-CoA carboxylase alpha subunit (COG0825; EC 6.4.1.2): B9A14_RS16185 (WP_084666844.1, 315 aa)
  hydrogencarbonate + acetyl-CoA + ATP = malonyl-CoA + ADP + phosphate + H(+)
- AccB, Biotin carboxyl carrier protein (COG0511): B9A14_RS12245 (WP_084665958.1, 619 aa)
- AccD, Acetyl-CoA carboxylase beta subunit (COG0777; EC 6.4.1.2): B9A14_RS16190 (WP_084666845.1, 283 aa)
  hydrogencarbonate + acetyl-CoA + ATP = malonyl-CoA + ADP + phosphate + H(+)
- FabD, Malonyl CoA-acyl carrier protein transacylase (COG0331; EC 2.3.1.39): B9A14_RS05670 (WP_231967947.1, 313 aa)
  holo-[ACP] + malonyl-CoA = malonyl-[ACP] + CoA
- FabH, 3-oxoacyl-[acyl-carrier-protein] synthase III (COG0332; EC 2.3.1.41;EC 2.3.1.180): B9A14_RS05660 (WP_084664629.1, 332 aa), B9A14_RS14090 (WP_084666485.1, 339 aa), B9A14_RS14180 (WP_084666501.1, 339 aa)
  a fatty acyl-[ACP] + malonyl-[ACP] + H(+) = a 3-oxoacyl-[ACP] + holo-[ACP] + CO2; malonyl-[ACP] + acetyl-CoA + H(+) = 3-oxobutanoyl-[ACP] + CO2 + CoA
- FabG, 3-oxoacyl-[acyl-carrier-protein] reductase (COG1028; EC 1.1.1.100): B9A14_RS03060 (WP_084663906.1, 245 aa), B9A14_RS05675 (WP_084664633.1, 247 aa), B9A14_RS11050 (WP_084665748.1, 262 aa), B9A14_RS13415 (WP_172839165.1, 252 aa), B9A14_RS14125 (WP_084666491.1, 246 aa)
  a (3R)-hydroxyacyl-[ACP] + NADP(+) = a 3-oxoacyl-[ACP] + NADPH + H(+)
- FabA, 3-hydroxymyristoyl/3-hydroxydecanoyl-[acyl carrier protein] dehydratase (COG0764; EC 4.2.1.59): B9A14_RS02215 (WP_084667010.1, 146 aa)
  a (3R)-hydroxyacyl-[ACP] = a (2E)-enoyl-[ACP] + H2O
- FabB, 3-oxoacyl-[acyl-carrier-protein] synthase (COG0304; EC 2.3.1.41): B9A14_RS05685 (WP_084667052.1, 413 aa)
  a fatty acyl-[ACP] + malonyl-[ACP] + H(+) = a 3-oxoacyl-[ACP] + holo-[ACP] + CO2
- PaaJ, Acetyl-CoA acetyltransferase (COG0183; EC 2.3.1.9): B9A14_RS03050 (WP_084663902.1, 393 aa), B9A14_RS14130 (WP_084666492.1, 394 aa), B9A14_RS15480 (WP_084666724.1, 397 aa)
  2 acetyl-CoA = acetoacetyl-CoA + CoA
- FadB, 3-hydroxyacyl-CoA dehydrogenase (COG1250; EC 1.1.1.35): B9A14_RS14120 (WP_084666490.1, 283 aa)
  a (3S)-3-hydroxyacyl-CoA + NAD(+) = a 3-oxoacyl-CoA + NADH + H(+)
- CaiA, Acyl-CoA dehydrogenase (COG1960; EC 1.3.99.-): B9A14_RS14155 (WP_084666496.1, 379 aa)
- AcpP, Acyl carrier protein (COG0236): B9A14_RS05680 (WP_084664635.1, 77 aa)
Not found in this genome: AccC (COG0439), FabI (COG0623), CaiD (COG1024)
